Protein lipoylation via endogenous pathway in Halomonas huangheensis

Class: Protein modification. Proteins placed by automatic annotation (unreviewed entries).

Sub-pathway: protein N(6)-(lipoyl)lysine from octanoyl-[acyl-carrier-protein]
Step 1 of 2: lipoyl(octanoyl) transferase (EC 2.3.1.181). Genes: lipB (BJB45_18150, W1ND33)
  octanoyl-[ACP] + L-lysyl-[protein] = N(6)-octanoyl-L-lysyl-[protein] + holo-[ACP] + H(+) [RHEA:17665]
Step 2 of 2: lipoyl synthase (EC 2.8.1.8). Genes: lipA (BJB45_18155, W1NCA4)
  [[Fe-S] cluster scaffold protein carrying a second [4Fe-4S](2+) cluster] + N(6)-octanoyl-L-lysyl-[protein] + 2 oxidized [2Fe-2S]-[ferredoxin] + 2 S-adenosyl-L-methionine + 4 H(+) = [[Fe-S] cluster scaffold protein] + N(6)-[(R)-dihydrolipoyl]-L-lysyl-[protein] + 4 Fe(3+) + 2 hydrogen sulfide + 2 5'-deoxyadenosine + 2 L-methionine + 2 reduced [2Fe-2S]-[ferredoxin] [RHEA:16585]
